Glycerophospholipid metabolism - Kaistella faecalis
KEGG pathway cfae00564
Organism: Kaistella faecalis (Prokaryotes > Bacteria > Bacteroidota > Kaistella)
The steps and any description are KEGG's general ones. This genome's genes are matched to them by orthology.
Class: Metabolism > Lipid metabolism

## Phosphatidylethanolamine (PE) biosynthesis, PA => PS => PE (module M00093, complete in this genome)
1. Phosphatidate => CDP-diacylglycerol. CTP + Phosphatidate <=> Diphosphate + CDP-diacylglycerol (R01799, EC 2.7.7.41). Catalysed by phosphatidate cytidylyltransferase: LL667_06240.
2. CDP-diacylglycerol => Phosphatidylserine. CDP-diacylglycerol + L-Serine <=> CMP + Phosphatidylserine (R01800, EC 2.7.8.8). Catalysed by CDP-diacylglycerol---serine O-phosphatidyltransferase: LL667_03160.
3. Phosphatidylserine => Phosphatidylethanolamine. Phosphatidylserine <=> Phosphatidylethanolamine + CO2 (R02055, EC 4.1.1.65). Catalysed by phosphatidylserine decarboxylase: LL667_06245.

## Further reactions
  1,2-Diacyl-sn-glycerol => Phosphatidate. ATP + 1,2-Diacyl-sn-glycerol <=> ADP + Phosphatidate (R02240, EC 2.7.1.107). Catalysed by diacylglycerol kinase (ATP): LL667_12090.
  sn-Glycerol 3-phosphate <=> Glycerone phosphate. sn-Glycerol 3-phosphate + NAD+ <=> Glycerone phosphate + NADH + H+ (R00842, EC 1.1.1.94). Catalysed by glycerol-3-phosphate dehydrogenase (NAD(P)+): LL667_02515.
  1-Acyl-sn-glycerol 3-phosphate => Phosphatidate. Phosphatidate + CoA <=> 1-Acyl-sn-glycerol 3-phosphate + Acyl-CoA (R02241, EC 2.3.1.51). Catalysed by 1-acyl-sn-glycerol-3-phosphate acyltransferase: LL667_04055.
  sn-Glycerol 3-phosphate <=> Glycerone phosphate. sn-Glycerol 3-phosphate + NADP+ <=> Glycerone phosphate + NADPH + H+ (R00844, EC 1.1.1.94). Catalysed by glycerol-3-phosphate dehydrogenase (NAD(P)+): LL667_02515.

## Modules complete in this genome
  Phosphatidylethanolamine (PE) biosynthesis, PA => PS => PE (M00093)
